Organism: Zea mays
Source: MapMan bin assignment (MapMan store resource 537)

Component (1):
LOC100279876

Component MSH3 (1):
LOC103642206

Component MSH6 (1):
- LOC542626 (mismatch binding protein Mus3)

Component MSH7 (1):
- LOC542006 (MutS homolog 2)

MapMan bin: DNA damage response > mismatch repair (MMR) > MSH2-x mismatch repair heterodimer components
Identifier: 14.7.1
Parent bin: DNA damage response > mismatch repair (MMR)
Child terms with annotated genes: DNA damage response > mismatch repair (MMR) > MSH2-x mismatch repair heterodimer components > component MSH2 (1); DNA damage response > mismatch repair (MMR) > MSH2-x mismatch repair heterodimer components > component MSH3 (1); DNA damage response > mismatch repair (MMR) > MSH2-x mismatch repair heterodimer components > component MSH6 (1); DNA damage response > mismatch repair (MMR) > MSH2-x mismatch repair heterodimer components > component MSH7 (1)
